AGORA2 Eggerthella lenta CC86D54: Valine, leucine, and isoleucine metabolism
Organism: Eggerthella lenta CC86D54
25 reactions and 30 genes.

reaction | equation | compartment | EC | gene rule | PMID
23DHMPO: (R)-2,3-Dihydroxy-3-methylpentanoate:NADP+ oxidoreductase | (R)-2,3-Dihydroxy-3-methylpentanoate + NADP+ ⇌ (R)-3-Hydroxy-3-methyl-2-oxopentanoate + H+ + NADPH | cytosol | 1.1.1.86 | (Eggerthella_lenta_CC86D54.CDS.2000_CDS or Eggerthella_lenta_CC86D54.CDS.2000) or (Eggerthella_lenta_CC86D54.CDS.2000 or Eggerthella_lenta_CC86D54.CDS.2000_CDS) | -
2AHBUTI: (S)-2-Aceto-2-hydroxybutanoate isomerase | (S)-2-Aceto-2-hydroxybutanoate ⇌ (R)-3-Hydroxy-3-methyl-2-oxopentanoate | cytosol | 1.1.1.86, 5.4.99.3 | (Eggerthella_lenta_CC86D54.CDS.2000 or Eggerthella_lenta_CC86D54.CDS.2000_CDS) or (Eggerthella_lenta_CC86D54.CDS.2000 or Eggerthella_lenta_CC86D54.CDS.2000_CDS) | -
ACOADH2: acyl-CoA dehydrogenase (Isobutiryl-CoA) | 2 isobutyryl-CoA(4-) + O2 → 2 2-Methylprop-2-enoyl-CoA + 2 H2O | cytosol | 1.3.8.1 | Eggerthella_lenta_CC86D54.CDS.1983_CDS or Eggerthella_lenta_CC86D54.CDS.1983 or Eggerthella_lenta_CC86D54.CDS.1960_CDS or Eggerthella_lenta_CC86D54.CDS.1960 | -
ALAM: (2S)-alpha-Leucine 2,3-aminomutase | L-leucine ⇌ (3R)-beta-Leucine | cytosol | - | Eggerthella_lenta_CC86D54.CDS.887_CDS or Eggerthella_lenta_CC86D54.CDS.887 | -
DHAD1: dihydroxy-acid dehydratase (2,3-dihydroxy-3-methylbutanoate) | (R)-2,3-Dihydroxy-3-methylbutanoate → 3-methyl-2-oxobutanoate + H2O | cytosol | 4.2.1.9 | Eggerthella_lenta_CC86D54.CDS.2003_CDS or Eggerthella_lenta_CC86D54.CDS.2003 | -
3MOBS: 3-methyl-2-oxobutanoate synthase | 3-Carboxy-3-hydroxy-4-methylpentanoate + CoA + H+ ⇌ 3-methyl-2-oxobutanoate + Acetyl-CoA + H2O | cytosol | 2.3.3.13, 4.1.3.12 | Eggerthella_lenta_CC86D54.CDS.1990_CDS or Eggerthella_lenta_CC86D54.CDS.1990 | -
VALTA: Valine Transaminase | 2-Oxoglutarate + L-valine ⇌ 3-methyl-2-oxobutanoate + L-glutamate | cytosol | 2.6.1.42, 2.6.1.6 | Eggerthella_lenta_CC86D54.CDS.2904_CDS or Eggerthella_lenta_CC86D54.CDS.2904 | -
ILETA: Isoleucine Transaminase | 2-Oxoglutarate + L-isoleucine ⇌ 3-methyl-2-oxopentanoate + L-glutamate | cytosol | 2.6.1.42 | Eggerthella_lenta_CC86D54.CDS.2904 or Eggerthella_lenta_CC86D54.CDS.2904_CDS | -
OIVD3: 2-oxoisovalerate dehydrogenase (acylating; 3-methyl-2-oxopentanoate) | 3-methyl-2-oxopentanoate + CoA + NAD+ → 2-methylbutanoyl-CoA(4-) + CO2 + NADH | cytosol | 1.2.1.25 | - | -
ACOAD20: (S)-2-methylbutanoyl-CoA:oxygen 2,3-oxidoreductase | 2 2-methylbutanoyl-CoA(4-) + O2 → 2 2-methylcrotonoyl-CoA(4-) + 2 H2O | cytosol | 1.3.8.1 | Eggerthella_lenta_CC86D54.CDS.1983_CDS or Eggerthella_lenta_CC86D54.CDS.1960_CDS or Eggerthella_lenta_CC86D54.CDS.1983 or Eggerthella_lenta_CC86D54.CDS.1960 | -
LEUTA: Leucine Transaminase | 2-Oxoglutarate + L-leucine ⇌ 4-methyl-2-oxopentanoate + L-glutamate | cytosol | 2.6.1.42, 2.6.1.6, 2.6.1.67 | Eggerthella_lenta_CC86D54.CDS.2904_CDS or Eggerthella_lenta_CC86D54.CDS.2904 | -
OIVD1r: 2-oxoisovalerate dehydrogenase (acylating; 4-methyl-2-oxopentaoate) | 4-methyl-2-oxopentanoate + CoA + NAD+ ⇌ CO2 + Isovaleryl-CoA + NADH | cytosol | 1.2.1.25 | - | -
DHAD2: Dihydroxy-acid dehydratase (2,3-dihydroxy-3-methylpentanoate) | (R)-2,3-Dihydroxy-3-methylpentanoate → 3-methyl-2-oxopentanoate + H2O | cytosol | 4.2.1.9 | Eggerthella_lenta_CC86D54.CDS.2003_CDS or Eggerthella_lenta_CC86D54.CDS.2003 | -
IPMD2: (2R,3S)-3-methylmalate:NAD+ oxidoreductase | D-erythro-3-Methylmalate + NAD+ → 2-Oxobutanoate + CO2 + NADH | cytosol | - | Eggerthella_lenta_CC86D54.CDS.2961_CDS or Eggerthella_lenta_CC86D54.CDS.2961 | -
ACHBPL: (S)-2-Aceto-2-hydroxybutanoate pyruvate-lyase (carboxylating) | 2-Oxobutanoate + Hydroxy ethyl Thiamin diphosphate ⇌ (S)-2-Aceto-2-hydroxybutanoate + Thiamine diphosphate | cytosol | 2.2.1.6 | (Eggerthella_lenta_CC86D54.CDS.2001_CDS or Eggerthella_lenta_CC86D54.CDS.2001) and (Eggerthella_lenta_CC86D54.CDS.2002_CDS or Eggerthella_lenta_CC86D54.CDS.2002) | -
ACLS_a: pyruvatethiamin diphosphate acetaldehydetransferase | H+ + Pyruvate + Thiamine diphosphate → CO2 + Hydroxy ethyl Thiamin diphosphate | cytosol | 2.2.1.6 | (Eggerthella_lenta_CC86D54.CDS.2002 or Eggerthella_lenta_CC86D54.CDS.2002_CDS) and (Eggerthella_lenta_CC86D54.CDS.2001 or Eggerthella_lenta_CC86D54.CDS.2001_CDS) | -
ACLS_b: 2-Acetolactate pyruvate-lyase (carboxylating) | (S)-2-Acetolactate + Thiamine diphosphate ⇌ Hydroxy ethyl Thiamin diphosphate + Pyruvate | cytosol | 2.2.1.6 | (Eggerthella_lenta_CC86D54.CDS.2001 or Eggerthella_lenta_CC86D54.CDS.2001_CDS) and (Eggerthella_lenta_CC86D54.CDS.2002 or Eggerthella_lenta_CC86D54.CDS.2002_CDS) | -
IPMDr: 3-isopropylmalate dehydrogenase (EC 1.1.1.85) | 3-Carboxy-2-hydroxy-4-methylpentanoate + NAD+ ⇌ 3-Carboxy-4-methyl-2-oxopentanoate + H+ + NADH | cytosol | 1.1.1.85 | (Eggerthella_lenta_CC86D54.CDS.2961_CDS or Eggerthella_lenta_CC86D54.CDS.2961) or (Eggerthella_lenta_CC86D54.CDS.2961_CDS or Eggerthella_lenta_CC86D54.CDS.2961) | -
OMCDC: 2-Oxo-4-methyl-3-carboxypentanoate decarboxylation | 3-Carboxy-4-methyl-2-oxopentanoate + H+ → 4-methyl-2-oxopentanoate + CO2 | cytosol | 1.1.1.85 | Eggerthella_lenta_CC86D54.CDS.2961 or Eggerthella_lenta_CC86D54.CDS.2961_CDS | -
IPPMIa: 3-isopropylmalate dehydratase | 3-Carboxy-2-hydroxy-4-methylpentanoate ⇌ 2-Isopropylmaleate + H2O | cytosol | 4.2.1.33 | (Eggerthella_lenta_CC86D54.CDS.2960 or Eggerthella_lenta_CC86D54.CDS.2960_CDS) or (Eggerthella_lenta_CC86D54.CDS.2959_CDS or Eggerthella_lenta_CC86D54.CDS.2959) or ((Eggerthella_lenta_CC86D54.CDS.2959_CDS or Eggerthella_lenta_CC86D54.CDS.2959) and (Eggerthella_lenta_CC86D54.CDS.2960_CDS or Eggerthella_lenta_CC86D54.CDS.2960)) | -
IPPMIb: 2-isopropylmalate hydratase | 2-Isopropylmaleate + H2O ⇌ 3-Carboxy-3-hydroxy-4-methylpentanoate | cytosol | 4.2.1.33 | (Eggerthella_lenta_CC86D54.CDS.2960_CDS or Eggerthella_lenta_CC86D54.CDS.2960) or (Eggerthella_lenta_CC86D54.CDS.2959 or Eggerthella_lenta_CC86D54.CDS.2959_CDS) or ((Eggerthella_lenta_CC86D54.CDS.2959_CDS or Eggerthella_lenta_CC86D54.CDS.2959) and (Eggerthella_lenta_CC86D54.CDS.2960 or Eggerthella_lenta_CC86D54.CDS.2960_CDS)) | -
KARA1: ketol-acid reductoisomerase (2,3-dihydroxy-3-methylbutanoate) | (R)-2,3-Dihydroxy-3-methylbutanoate + NADP+ ⇌ (S)-2-Acetolactate + H+ + NADPH | cytosol | 1.1.1.86 | (Eggerthella_lenta_CC86D54.CDS.2000_CDS or Eggerthella_lenta_CC86D54.CDS.2000) or (Eggerthella_lenta_CC86D54.CDS.2000 or Eggerthella_lenta_CC86D54.CDS.2000_CDS) | -
ALACI: (S)-2-Acetolactate isomerase | (S)-2-Acetolactate ⇌ 2-Oxo-3-hydroxyisovalerate | cytosol | 5.4.99.3, 1.1.1.86 | Eggerthella_lenta_CC86D54.CDS.2000_CDS or Eggerthella_lenta_CC86D54.CDS.2000 | -
KARA3: ketol-acid reductoisomerase (2,3-dihydroxy-3-methylbutanoate) | (R)-2,3-Dihydroxy-3-methylbutanoate + NADP+ ⇌ 2-Oxo-3-hydroxyisovalerate + H+ + NADPH | cytosol | 1.1.1.86 | (Eggerthella_lenta_CC86D54.CDS.2000_CDS or Eggerthella_lenta_CC86D54.CDS.2000) or (Eggerthella_lenta_CC86D54.CDS.2000_CDS or Eggerthella_lenta_CC86D54.CDS.2000) | -
MMCOAHL: (2R,3S)-2-methylmalyl-CoA hydro-lyase (2-methylfumaryl-CoA-forming) | L-erythro-3-Methylmalyl-CoA ⇌ H2O + H+ + Mesaconyl-CoA | cytosol | - | Eggerthella_lenta_CC86D54.CDS.2191_CDS or Eggerthella_lenta_CC86D54.CDS.1976 or Eggerthella_lenta_CC86D54.CDS.1976_CDS or Eggerthella_lenta_CC86D54.CDS.1945 or Eggerthella_lenta_CC86D54.CDS.1945_CDS or Eggerthella_lenta_CC86D54.CDS.2191 | -

Genes: Eggerthella_lenta_CC86D54.CDS.2000_CDS, Eggerthella_lenta_CC86D54.CDS.2000, Eggerthella_lenta_CC86D54.CDS.1990_CDS, Eggerthella_lenta_CC86D54.CDS.1990, Eggerthella_lenta_CC86D54.CDS.2001_CDS, Eggerthella_lenta_CC86D54.CDS.2001, Eggerthella_lenta_CC86D54.CDS.2002_CDS, Eggerthella_lenta_CC86D54.CDS.2002, Eggerthella_lenta_CC86D54.CDS.1983_CDS, Eggerthella_lenta_CC86D54.CDS.1960_CDS, Eggerthella_lenta_CC86D54.CDS.1983, Eggerthella_lenta_CC86D54.CDS.1960, Eggerthella_lenta_CC86D54.CDS.887_CDS, Eggerthella_lenta_CC86D54.CDS.887, Eggerthella_lenta_CC86D54.CDS.2003_CDS, Eggerthella_lenta_CC86D54.CDS.2003, Eggerthella_lenta_CC86D54.CDS.2904, Eggerthella_lenta_CC86D54.CDS.2904_CDS, Eggerthella_lenta_CC86D54.CDS.2961_CDS, Eggerthella_lenta_CC86D54.CDS.2961, Eggerthella_lenta_CC86D54.CDS.2960, Eggerthella_lenta_CC86D54.CDS.2960_CDS, Eggerthella_lenta_CC86D54.CDS.2959_CDS, Eggerthella_lenta_CC86D54.CDS.2959, Eggerthella_lenta_CC86D54.CDS.2191_CDS, Eggerthella_lenta_CC86D54.CDS.1976, Eggerthella_lenta_CC86D54.CDS.1976_CDS, Eggerthella_lenta_CC86D54.CDS.1945, Eggerthella_lenta_CC86D54.CDS.1945_CDS, Eggerthella_lenta_CC86D54.CDS.2191